Glycolysis in Leptospira harrisiae

Class: Carbohydrate degradation. Proteins placed by automatic annotation (unreviewed entries).

Sub-pathway: D-glyceraldehyde 3-phosphate and glycerone phosphate from D-glucose
Step 2 of 4: glucose-6-phosphate isomerase (EC 5.3.1.9). Genes: pgi (CH364_15520, A0A2N0AHG5)
  alpha-D-glucose 6-phosphate = beta-D-fructose 6-phosphate [RHEA:11816]
Step 3 of 4: 6-phosphofructokinase (EC 2.7.1.11); diphosphate--fructose-6-phosphate 1-phosphotransferase (EC 2.7.1.90). Genes: pfkA (CH364_16300, A0A2N0AG97)
  beta-D-fructose 6-phosphate + ATP = beta-D-fructose 1,6-bisphosphate + ADP + H(+) [RHEA:16109]
  beta-D-fructose 6-phosphate + diphosphate = beta-D-fructose 1,6-bisphosphate + phosphate + H(+) [RHEA:13613]

Sub-pathway: D-glyceraldehyde 3-phosphate from glycerone phosphate
Step 1 of 1: triose-phosphate isomerase (EC 5.3.1.1). Genes: tpiA (CH364_09390, A0A2N0APY0)
  D-glyceraldehyde 3-phosphate = dihydroxyacetone phosphate [RHEA:18585]

Sub-pathway: pyruvate from D-glyceraldehyde 3-phosphate
Step 2 of 5: phosphoglycerate kinase (EC 2.7.2.3). Genes: pgk (CH364_09385, A0A2N0APX5)
  (2R)-3-phosphoglycerate + ATP = (2R)-3-phospho-glyceroyl phosphate + ADP [RHEA:14801]
Step 3 of 5: phosphoglycerate mutase (2,3-diphosphoglycerate-dependent) (EC 5.4.2.11); phosphoglycerate mutase (2,3-diphosphoglycerate-independent) (EC 5.4.2.12). Genes: CH364_01390 (A0A2N0AKW1)
  (2R)-2-phosphoglycerate = (2R)-3-phosphoglycerate [RHEA:15901]
Step 4 of 5: phosphopyruvate hydratase (EC 4.2.1.11). Genes: eno (CH364_07445, A0A2N0APA8)
  (2R)-2-phosphoglycerate = phosphoenolpyruvate + H2O [RHEA:10164]
Step 5 of 5: pyruvate kinase (EC 2.7.1.40). Genes: pyk (CH364_16685, A0A2N0AG73), pyk (CH364_02720, A0A2N0ALL6)
  pyruvate + ATP = phosphoenolpyruvate + ADP + H(+) [RHEA:18157]
